A KEGG organism pathway
Organism: Dermatophagoides farinae (American house dust mite) (Eukaryotes > Animals > other Arthropods > Chelicerates)
The steps and any description are KEGG's general ones. This genome's genes are matched to them by orthology.
Only part of this genome's gene assignments is listed here.

Reaction sequence 1
1) Tetrahydrofolate <=> 5,10-Methylenetetrahydrofolate. 5,10-Methylenetetrahydrofolate + Glycine + H2O <=> Tetrahydrofolate + L-Serine (R00945, EC 2.1.2.1). Catalysed by glycine hydroxymethyltransferase: Shmt (124492848).
2) 5,10-Methylenetetrahydrofolate <=> 5,10-Methenyltetrahydrofolate. 5,10-Methylenetetrahydrofolate + NADP+ <=> 5,10-Methenyltetrahydrofolate + NADPH (R01220, EC 1.5.1.5). Catalysed by methylenetetrahydrofolate dehydrogenase (NADP+) / methenyltetrahydrofolate cyclohydrolase / formyltetrahydrofolate synthetase: 124495793. Alternatively: 5,10-Methylenetetrahydrofolate + NAD+ <=> 5,10-Methenyltetrahydrofolate + NADH (R01218, EC 1.5.1.15). Catalysed by methylenetetrahydrofolate dehydrogenase (NAD+): 124493359.
3) 5,10-Methenyltetrahydrofolate <=> 10-Formyltetrahydrofolate. 5,10-Methenyltetrahydrofolate + H2O <=> 10-Formyltetrahydrofolate + H+ (R01655, EC 3.5.4.9). Catalysed by methylenetetrahydrofolate dehydrogenase (NADP+) / methenyltetrahydrofolate cyclohydrolase / formyltetrahydrofolate synthetase: 124495793.
4) 10-Formyltetrahydrofolate <=> Tetrahydrofolate. Tetrahydrofolate + Formate + ATP <=> ADP + Orthophosphate + 10-Formyltetrahydrofolate (R00943, EC 6.3.4.3). Catalysed by methylenetetrahydrofolate dehydrogenase (NADP+) / methenyltetrahydrofolate cyclohydrolase / formyltetrahydrofolate synthetase: 124495793.

Reaction sequence 2
1) L-Methionine => S-Adenosyl-L-methionine. Orthophosphate + Diphosphate + S-Adenosyl-L-methionine <=> ATP + L-Methionine + H2O (R00177, EC 2.5.1.6). Catalysed by S-adenosylmethionine synthetase: 124491507, 124497331.
2) S-Adenosyl-L-methionine => S-Adenosyl-L-homocysteine. S-Adenosyl-L-methionine + DNA cytosine <=> S-Adenosyl-L-homocysteine + 5-Methylcytosine in DNA (R04858, EC 2.1.1.37). Catalysed by DNA (cytosine-5)-methyltransferase 1: 124498664.
3) S-Adenosyl-L-homocysteine => L-Homocysteine. S-Adenosyl-L-homocysteine + H2O <=> Adenosine + L-Homocysteine (R00192, EC 3.13.2.1). Catalysed by adenosylhomocysteinase: 124495194, 124499873.
4) L-Serine + L-Homocysteine => L-Cystathionine. L-Serine + L-Homocysteine <=> L-Cystathionine + H2O (R01290, EC 4.2.1.22). Catalysed by cystathionine beta-synthase: Cbs (124500124).

Further reactions
  L-Cystathionine => L-Cysteine. L-Cystathionine + H2O <=> L-Cysteine + Ammonia + 2-Oxobutanoate (R01001, EC 4.4.1.1). Catalysed by cystathionine gamma-lyase: Cth (124499102).
  Betaine aldehyde => Betaine. Betaine aldehyde + NAD+ + H2O <=> Betaine + NADH + 2 H+ (R02565, EC 1.2.1.8). Catalysed by aldehyde dehydrogenase family 7 member A1: Aldh7A1 (124490216).
  Betaine aldehyde => Betaine. Betaine aldehyde + NADP+ + H2O <=> Betaine + NADPH + 2 H+ (R02566, EC 1.2.1.8). Catalysed by aldehyde dehydrogenase family 7 member A1: Aldh7A1.
  5-Methyltetrahydrofolate <=> Tetrahydrofolate. 5-Methyltetrahydrofolate + L-Homocysteine <=> Tetrahydrofolate + L-Methionine (R00946, EC 2.1.1.13). Catalysed by 5-methyltetrahydrofolate--homocysteine methyltransferase: 124499577.
  Tetrahydrofolate <=> 5,10-Methylenetetrahydrofolate. [Protein]-S8-aminomethyldihydrolipoyllysine + Tetrahydrofolate <=> Dihydrolipoylprotein + 5,10-Methylenetetrahydrofolate + Ammonia (R04125, EC 2.1.2.10). Catalysed by glycine cleavage system T protein (aminomethyltransferase): 124498619.
  5,10-Methylenetetrahydrofolate => 5-Methyltetrahydrofolate. 5-Methyltetrahydrofolate + NADP+ <=> 5,10-Methylenetetrahydrofolate + NADPH + H+ (R01224, EC 1.5.1.53). Catalysed by methylenetetrahydrofolate reductase (NADPH): 124489958, 124493973.
  5,10-Methylenetetrahydrofolate <=> Dihydrofolate. dUMP + 5,10-Methylenetetrahydrofolate <=> Dihydrofolate + dTMP (R02101, EC 2.1.1.45). Catalysed by thymidylate synthase: 124492653.
  Dihydrofolate <=> Tetrahydrofolate. Tetrahydrofolate + NAD+ <=> Dihydrofolate + NADH + H+ (R00936, EC 1.5.1.3). Catalysed by dihydrofolate reductase: Dhfr (124493302).
  Dihydrofolate <=> Tetrahydrofolate. Tetrahydrofolate + NADP+ <=> Dihydrofolate + NADPH + H+ (R00939, EC 1.5.1.3). Catalysed by dihydrofolate reductase: Dhfr.
  5,10-Methenyltetrahydrofolate => Folinic acid. Folinic acid <=> 5,10-Methenyltetrahydrofolate + H2O (R02300, EC 2.1.2.10). Catalysed by glycine cleavage system T protein (aminomethyltransferase): 124498619.
  Folinic acid => 5,10-Methenyltetrahydrofolate. ATP + Folinic acid + H+ <=> ADP + Orthophosphate + 5,10-Methenyltetrahydrofolate (R02301, EC 6.3.3.2). Catalysed by 5-formyltetrahydrofolate cyclo-ligase: Mthfs (124490055).
  5,10-Methenyltetrahydrofolate <=> 5-Formiminotetrahydrofolate. 5-Formiminotetrahydrofolate + H+ <=> 5,10-Methenyltetrahydrofolate + Ammonia (R02302, EC 4.3.1.4). Catalysed by glutamate formiminotransferase / formiminotetrahydrofolate cyclodeaminase: 124494582.
  5-Formiminotetrahydrofolate <=> Tetrahydrofolate. 5-Formiminotetrahydrofolate + L-Glutamate <=> Tetrahydrofolate + N-Formimino-L-glutamate (R02287, EC 2.1.2.5). Catalysed by glutamate formiminotransferase / formiminotetrahydrofolate cyclodeaminase: 124494582.
  5,10-Methenyltetrahydrofolate => Tetrahydrofolate. 5'-Phosphoribosylglycinamide + 5,10-Methenyltetrahydrofolate + H2O <=> 5'-Phosphoribosyl-N-formylglycinamide + Tetrahydrofolate (R04326, EC 2.1.2.2). Catalysed by phosphoribosylamine--glycine ligase / phosphoribosylglycinamide formyltransferase / phosphoribosylformylglycinamidine cyclo-ligase: Gart (124493351).
  Folinic acid => Tetrahydrofolate. Folinic acid + L-Glutamate <=> Tetrahydrofolate + N-Formyl-L-glutamate (R03189, EC 2.1.2.5). Catalysed by glutamate formiminotransferase / formiminotetrahydrofolate cyclodeaminase: 124494582.
  10-Formyltetrahydrofolate => Tetrahydrofolate. 10-Formyltetrahydrofolate + NADP+ + H2O <=> Tetrahydrofolate + CO2 + NADPH + H+ (R00941, EC 1.5.1.6). Catalysed by formyltetrahydrofolate dehydrogenase: 124500458.
  10-Formyltetrahydrofolate <=> Tetrahydrofolate. 10-Formyltetrahydrofolate + 5'-Phosphoribosylglycinamide <=> Tetrahydrofolate + 5'-Phosphoribosyl-N-formylglycinamide (R04325, EC 2.1.2.2). Catalysed by phosphoribosylamine--glycine ligase / phosphoribosylglycinamide formyltransferase / phosphoribosylformylglycinamidine cyclo-ligase: Gart.
  10-Formyltetrahydrofolate <=> Tetrahydrofolate. 10-Formyltetrahydrofolate + 1-(5'-Phosphoribosyl)-5-amino-4-imidazolecarboxamide <=> Tetrahydrofolate + 1-(5'-Phosphoribosyl)-5-formamido-4-imidazolecarboxamide (R04560, EC 2.1.2.3). Catalysed by phosphoribosylaminoimidazolecarboxamide formyltransferase / IMP cyclohydrolase: 124495863.
  Folate => Tetrahydrofolate. Tetrahydrofolate + 2 NAD+ <=> Folate + 2 NADH + 2 H+ (R00937, EC 1.5.1.3). Catalysed by dihydrofolate reductase: Dhfr.
  Folate => Tetrahydrofolate. Tetrahydrofolate + 2 NADP+ <=> Folate + 2 NADPH + 2 H+ (R00940, EC 1.5.1.3). Catalysed by dihydrofolate reductase: Dhfr.
  Folate <=> Dihydrofolate. Dihydrofolate + NAD+ <=> Folate + NADH + H+ (R02235, EC 1.5.1.3). Catalysed by dihydrofolate reductase: Dhfr.
  Folate <=> Dihydrofolate. Dihydrofolate + NADP+ <=> Folate + NADPH + H+ (R02236, EC 1.5.1.3). Catalysed by dihydrofolate reductase: Dhfr.

Other genes on the map
  124499857: glycine dehydrogenase (decarboxylating), mitochondrial-like [K00281; EC 1.4.4.2]
  124494237: LOW QUALITY PROTEIN: dihydrolipoyl dehydrogenase, mitochondrial-like [K00382; EC 1.8.1.4]
  ppl (124492241): glycine cleavage system H protein, mitochondrial-like [K02437]

The pathway described above: One carbon pool by folate - Dermatophagoides farinae (American house dust mite)
KEGG pathway dfr00670
Class: Metabolism > Metabolism of cofactors and vitamins

Modules complete in this genome
  Methionine degradation (M00035)
  C1-unit interconversion, eukaryotes (M00141)
  Cysteine biosynthesis, homocysteine + serine => cysteine (M00338)
  Glycine cleavage system (M00621)
